Urea degradation in Bacillus aerolatus

Class: Nitrogen metabolism. Proteins placed by automatic annotation (unreviewed entries).

Sub-pathway: CO(2) and NH(3) from urea (urease route)
Step 1 of 1: urease (EC 3.5.1.5). Genes: ureA (F9802_11275, A0A6I1FEG5), ureB (F9802_11270, A0A6I1FIX5), ureC (F9802_11265, A0A6I1FUB7)
  urea + 2 H2O + H(+) = hydrogencarbonate + 2 NH4(+) [RHEA:20557]
